Glutathione metabolism in Flagellimonas maritima

Class: Sulfur metabolism. Proteins placed by automatic annotation (unreviewed entries).

Member: gamma-glutamyltransferase (EC 2.3.2.2); glutathione gamma-glutamate hydrolase (EC 3.4.19.13). Genes: HME9304_03249 (A0A2Z4LY21)
  an N-terminal (5-L-glutamyl)-[peptide] + an alpha-amino acid = 5-L-glutamyl amino acid + an N-terminal L-alpha-aminoacyl-[peptide] [RHEA:23904]
  glutathione + H2O = L-cysteinylglycine + L-glutamate [RHEA:28807]
  an S-substituted glutathione + H2O = an S-substituted L-cysteinylglycine + L-glutamate [RHEA:59468]
